AGORA2 Peptoniphilus indolicus ATCC 29427: Glyoxylate and dicarboxylate metabolism
Organism: Peptoniphilus indolicus ATCC 29427
7 reactions and 3 genes.
Reactions are grouped by the subsystem they have in other AGORA2 strains.

reaction | equation | compartment | EC | gene rule | PMID
PGLYCP: Phosphoglycolate Phosphatase | 2-phosphonatoglycolate(3-) + H2O => glycolate + phosphate | cytoplasm | 3.1.3.18 | g.28898.CDS.327 | -
GLYCTO1: Glycolate oxidase | glycolate + O2 => glyoxylate + Hydrogen peroxide | cytoplasm | 1.1.3.15 | unknown gene and g.28898.CDS.38 | -
GLYCLTDx: Glycolate dehydrogenase (NAD) | glyoxylate + H+ + NADH => glycolate + NAD+ | cytoplasm | 1.1.1.26 | (g.28898.CDS.1450 and g.28898.CDS.1450) or g.28898.CDS.1450 | -
GLYCTO2: Glycolate oxidase | glycolate + Ubiquinone-8 => glyoxylate + Ubiquinol-8 | cytoplasm | 1.1.3.15 | g.28898.CDS.38 and unknown genes | -
GLYCLTDy: Glycolate Dehydrogenase (NADP) | glyoxylate + H+ + NADPH => glycolate + NADP+ | cytoplasm | 1.1.1.79 | g.28898.CDS.1450 and g.28898.CDS.1450 | -
GLYCTO3: Glycolate oxidase | glycolate + Menaquinone 8 => glyoxylate + Menaquinol 8 | cytoplasm | 1.1.3.15 | g.28898.CDS.38 and unknown genes | -
GLYCTO4: Glycolate oxidase | 2-Demethylmenaquinone 8 + glycolate => 2-Demethylmenaquinol 8 + glyoxylate | cytoplasm | 1.1.3.15 | g.28898.CDS.38 and unknown genes | -